C5-Branched dibasic acid metabolism - Vreelandella alkaliphila
KEGG pathway halk00660
Organism: Vreelandella alkaliphila (Prokaryotes > Bacteria > other Gammaproteobacteria > Vreelandella)
The steps and any description are KEGG's general ones. This genome's genes are matched to them by orthology.
Class: Metabolism > Carbohydrate metabolism

Isoleucine biosynthesis, pyruvate => 2-oxobutanoate (module M00535, partly present):
(1) Pyruvate => (R)-2-Methylmalate. Reaction R07399. No gene is listed for this step.
(2) (R)-2-Methylmalate <=> 2-Methylmaleate. (R)-2-Methylmalate <=> 2-Methylmaleate + H2O (R03896, EC 4.2.1.35). Catalysed by 3-isopropylmalate/(R)-2-methylmalate dehydratase large subunit: leuC (CUU95_16400); 3-isopropylmalate/(R)-2-methylmalate dehydratase small subunit: leuD (CUU95_16395).
(3) 2-Methylmaleate <=> D-erythro-3-Methylmalate. 2-Methylmaleate + H2O <=> D-erythro-3-Methylmalate (R03898, EC 4.2.1.35). Catalysed by 3-isopropylmalate/(R)-2-methylmalate dehydratase large subunit: leuC; 3-isopropylmalate/(R)-2-methylmalate dehydratase small subunit: leuD.
(4) D-erythro-3-Methylmalate <=> 2-Oxobutanoate. 2-Oxobutanoate + CO2 + NADH + H+ <=> D-erythro-3-Methylmalate + NAD+ (R00994, EC 1.1.1.85). Catalysed by 3-isopropylmalate dehydrogenase: leuB (CUU95_16390).

Further reactions:
Pyruvate => Parapyruvate. Parapyruvate <=> 2 Pyruvate (R00008, EC 4.1.3.17). Catalysed by 4-hydroxy-4-methyl-2-oxoglutarate aldolase: CUU95_07325.
Pyruvate => (S)-2-Acetolactate. (S)-2-Acetolactate + CO2 <=> 2 Pyruvate (R00226, EC 2.2.1.6). Catalysed by acetolactate synthase I/II/III large subunit: CUU95_07360, CUU95_08785, CUU95_09075; acetolactate synthase I/III small subunit: CUU95_09080.
Itaconate <=> Itaconyl-CoA. ATP + Itaconate + CoA <=> ADP + Orthophosphate + Itaconyl-CoA (R02404, EC 6.2.1.5). Catalysed by succinyl-CoA synthetase alpha subunit: CUU95_00920; succinyl-CoA synthetase beta subunit: CUU95_00925.
